Transport, Inner Membrane in Alcanivorax jadensis T9
Subsystem of EMBL GEMs Alcanivorax jadensis T9, a genome-scale metabolic model of Alcanivorax jadensis T9. It holds 102 reactions and 34 genes.
The model file names no subsystems; reactions are grouped by the subsystem or pathway that their identifiers have in BiGG, VMH, KEGG or MetaCyc, so a group may be only a fragment of its pathway.

1. 2-Acyl-sn-glycero-3-phosphoethanolamine (n-C12:0) transporter via facilitated diffusion (periplasm) (2AGPE120tipp)
   2-Acyl-sn-glycero-3-phosphoethanolamine (n-C12:0) [periplasm] → 2-Acyl-sn-glycero-3-phosphoethanolamine (n-C12:0) [cytosol]

2. 2-Acyl-sn-glycero-3-phosphoethanolamine (n-C14:0) transporter via facilitated diffusion (periplasm) (2AGPE140tipp)
   2-Acyl-sn-glycero-3-phosphoethanolamine (n-C14:0) [periplasm] → 2-Acyl-sn-glycero-3-phosphoethanolamine (n-C14:0) [cytosol]

3. 2-Acyl-sn-glycero-3-phosphoethanolamine (n-C14:1) transporter via facilitated diffusion (periplasm) (2AGPE141tipp)
   2-Acyl-sn-glycero-3-phosphoethanolamine (n-C14:1) [periplasm] → 2-Acyl-sn-glycero-3-phosphoethanolamine (n-C14:1) [cytosol]

4. 2-Acyl-sn-glycero-3-phosphoethanolamine (n-C16:1) transporter via facilitated diffusion (periplasm) (2AGPE161tipp)
   2-Acyl-sn-glycero-3-phosphoethanolamine (n-C16:1) [periplasm] → 2-Acyl-sn-glycero-3-phosphoethanolamine (n-C16:1) [cytosol]

5. 2-Acyl-sn-glycero-3-phosphoethanolamine (n-C18:0) transporter via facilitated diffusion (periplasm) (2AGPE180tipp)
   2-Acyl-sn-glycero-3-phosphoethanolamine (n-C18:0) [periplasm] → 2-Acyl-sn-glycero-3-phosphoethanolamine (n-C18:0) [cytosol]

6. 2-Acyl-sn-glycero-3-phosphoethanolamine (n-C18:1) transporter via facilitated diffusion (periplasm) (2AGPE181tipp)
   2-Acyl-sn-glycero-3-phosphoethanolamine (n-C18:1) [periplasm] → 2-Acyl-sn-glycero-3-phosphoethanolamine (n-C18:1) [cytosol]

7. 2-Acyl-sn-glycero-3-phosphoglycerol (n-C12:0) transporter via facilitated diffusion (periplasm) (2AGPG120tipp)
   2-Acyl-sn-glycero-3-phosphoglycerol (n-C12:0) [periplasm] → 2-Acyl-sn-glycero-3-phosphoglycerol (n-C12:0) [cytosol]

8. 2-Acyl-sn-glycero-3-phosphoglycerol (n-C14:0) transporter via facilitated diffusion (periplasm) (2AGPG140tipp)
   2-Acyl-sn-glycero-3-phosphoglycerol (n-C14:0) [periplasm] → 2-Acyl-sn-glycero-3-phosphoglycerol (n-C14:0) [cytosol]

9. 2-Acyl-sn-glycero-3-phosphoglycerol (n-C14:1) transporter via facilitated diffusion (periplasm) (2AGPG141tipp)
   2-Acyl-sn-glycero-3-phosphoglycerol (n-C14:1) [periplasm] → 2-Acyl-sn-glycero-3-phosphoglycerol (n-C14:1) [cytosol]

10. 2-Acyl-sn-glycero-3-phosphoglycerol (n-C16:0) transporter via facilitated diffusion (periplasm) (2AGPG160tipp)
   2-Acyl-sn-glycero-3-phosphoglycerol (n-C16:0) [periplasm] → 2-Acyl-sn-glycero-3-phosphoglycerol (n-C16:0) [cytosol]

11. 2-Acyl-sn-glycero-3-phosphoglycerol (n-C16:1) transporter via facilitated diffusion (periplasm) (2AGPG161tipp)
   2-Acyl-sn-glycero-3-phosphoglycerol (n-C16:1) [periplasm] → 2-Acyl-sn-glycero-3-phosphoglycerol (n-C16:1) [cytosol]

12. 2-Acyl-sn-glycero-3-phosphoglycerol (n-C18:0) transporter via facilitated diffusion (periplasm) (2AGPG180tipp)
   2-Acyl-sn-glycero-3-phosphoglycerol (n-C18:0) [periplasm] → 2-Acyl-sn-glycero-3-phosphoglycerol (n-C18:0) [cytosol]

13. 2-Acyl-sn-glycero-3-phosphoglycerol (n-C18:1) transporter via facilitated diffusion (periplasm) (2AGPG181tipp)
   2-Acyl-sn-glycero-3-phosphoglycerol (n-C18:1) [periplasm] → 2-Acyl-sn-glycero-3-phosphoglycerol (n-C18:1) [cytosol]

14. 3,4DHBZ1t LPAREN pp RPAREN (3_4DHBZ1t_pp)
   H+ [periplasm] + 3,4-Dihydroxybenzoate [periplasm] ⇌ H+ [cytosol] + 3,4-Dihydroxybenzoate [cytosol]

15. H+/Isovalerate symport (periplasm) (3MBt2pp)
   H+ [periplasm] + 3-Methylbutanoic acid [periplasm] → H+ [cytosol] + 3-Methylbutanoic acid [cytosol]
   Genes: T9A_RS02955

16. Na+/Isovalerate symport (periplasm) (3MBt4pp)
   Sodium [periplasm] + 3-Methylbutanoic acid [periplasm] → Sodium [cytosol] + 3-Methylbutanoic acid [cytosol]
   Genes: T9A_RS02955

17. 4-hydroxybenzoaldehyde transport in via proton symport  (periplasm) (4HBALDt2pp)
   H+ [periplasm] + 4-Hydroxybenzaldehyde [periplasm] → H+ [cytosol] + 4-Hydroxybenzaldehyde [cytosol]

18. Acetate reversible transport via proton symport (periplasm) (ACt2rpp)
   Acetate [periplasm] + H+ [periplasm] ⇌ Acetate [cytosol] + H+ [cytosol]
   Genes: T9A_RS02955

19. Na+/Acetate symport (periplasm) (ACt4pp)
   Acetate [periplasm] + Sodium [periplasm] ⇌ Acetate [cytosol] + Sodium [cytosol]
   Genes: T9A_RS02955

20. Arsenite transporter via sodium antiport (periplasm) (ASO3t4pp)
   Arsenite [cytosol] + Sodium [periplasm] → Sodium [cytosol] + Arsenite [periplasm]
   Genes: arsB

21. L-aspartate transport in via proton symport (periplasm) (ASPt2pp)
   L-Aspartate [periplasm] + H+ [periplasm] → L-Aspartate [cytosol] + H+ [cytosol]
   Genes: T9A_RS00280

22. Butyrate transport via proton symport, reversible (periplasm) (BUTt2rpp)
   Butyrate (n-C4:0) [periplasm] + H+ [periplasm] ⇌ Butyrate (n-C4:0) [cytosol] + H+ [cytosol]
   Genes: T9A_RS02955

23. Butyrate transport via sodium symport (periplasm) (BUTt4pp)
   Butyrate (n-C4:0) [periplasm] + Sodium [periplasm] → Butyrate (n-C4:0) [cytosol] + Sodium [cytosol]
   Genes: T9A_RS02955

24. Benzyl alcohol transport in via proton symport (periplasm) (BZALCt2pp)
   H+ [periplasm] + Benzyl alcohol [periplasm] → H+ [cytosol] + Benzyl alcohol [cytosol]

25. Calcium transport via ABC system (periplasm) (CA2abcpp), EC 3.6.3.8
   ATP [cytosol] + H2O [cytosol] + Calcium [periplasm] → ADP [cytosol] + Calcium [cytosol] + H+ [cytosol] + Phosphate [cytosol]
   Genes: T9A_RS12595

26. L-Cysteinylglycine (Cys-Gly) transport via ABC system (periplasm) (CGLYabcpp)
   ATP [cytosol] + H2O [cytosol] + Cys-Gly [periplasm] → ADP [cytosol] + Cys-Gly [cytosol] + H+ [cytosol] + Phosphate [cytosol]

27. Choline transport via proton symport (periplasm) (CHLt2pp)
   Choline [periplasm] + H+ [periplasm] → Choline [cytosol] + H+ [cytosol]
   Genes: T9A_RS06405

28. CO2 transporter via diffusion (periplasm) (CO2tpp)
   CO2 [periplasm] ⇌ CO2 [cytosol]
   Genes: none (spontaneous)

29. D-alanine transport in via proton symport (periplasm) (DALAt2pp)
   D-Alanine [periplasm] + H+ [periplasm] → D-Alanine [cytosol] + H+ [cytosol]

30. Ethanol reversible transport via diffusion (periplasm) (ETOHtrpp)
   Ethanol [periplasm] ⇌ Ethanol [cytosol]
   Genes: none (spontaneous)

31. Fatty-acid--CoA ligase (isobutanoate transport via vectoral Co-A coupling) (FACOAL40It2pp)
   ATP [cytosol] + CoA [cytosol] + H+ [periplasm] + Isobutyrate [periplasm] → AMP [cytosol] + H+ [cytosol] + Diphosphate [cytosol] + Isobutyryl-CoA [cytosol]

32. Iron (II) transport via ABC system (GTP) (periplasm) (FE2Gabcpp)
   GTP [cytosol] + H2O [cytosol] + Fe2+ [periplasm] → Fe2+ [cytosol] + GDP [cytosol] + H+ [cytosol] + Phosphate [cytosol]
   Genes: ychF

33. Iron (III) transport via ABC system (GTP) (periplasm) (FE3Gabcpp)
   GTP [cytosol] + H2O [cytosol] + Fe3+ [periplasm] → Fe3+ [cytosol] + GDP [cytosol] + H+ [cytosol] + Phosphate [cytosol]
   Genes: ychF

34. Enterochelin transport (secretion) (FEENTERtpp)
   Enterochelin [cytosol] + H+ [periplasm] → H+ [cytosol] + Enterochelin [periplasm]

35. Formate transport via diffusion (cytoplasm to periplasm) (FORtppi)
   Formate [cytosol] → Formate [periplasm]

36. Sn-glycerol-3-phosphoglycerol transport via ABC system (periplasm) (G3PGabcpp)
   ATP [cytosol] + H2O [cytosol] + Glycerophosphoglycerol [periplasm] → ADP [cytosol] + Glycerophosphoglycerol [cytosol] + H+ [cytosol] + Phosphate [cytosol]

37. D-glucuronate transport via proton symport, reversible (periplasm) (GLCURt2rpp)
   D-Glucuronate [periplasm] + H+ [periplasm] ⇌ D-Glucuronate [cytosol] + H+ [cytosol]

38. L-glutamate transport via proton symport, reversible (periplasm) (GLUt2rpp)
   L-Glutamate [periplasm] + H+ [periplasm] ⇌ L-Glutamate [cytosol] + H+ [cytosol]
   Genes: T9A_RS00280

39. Na+/glutamate symport (periplasm) (GLUt4pp)
   L-Glutamate [periplasm] + Sodium [periplasm] → L-Glutamate [cytosol] + Sodium [cytosol]
   Genes: gltS

40. Glycolate transport via proton symport, reversible (periplasm) (GLYCLTt2rpp)
   Glycolate [periplasm] + H+ [periplasm] ⇌ Glycolate [cytosol] + H+ [cytosol]
   Genes: T9A_RS02630

41. Glycerol transport via channel (periplasm) (GLYCtpp)
   Glycerol [cytosol] ⇌ Glycerol [periplasm]
   Genes: none (spontaneous)

42. H2O transport via diffusion (periplasm) (H2Otpp)
   H2O [periplasm] ⇌ H2O [cytosol]
   Genes: none (spontaneous)

43. Hexanoate transport via proton symport, reversible (periplasm) (HEXt2rpp)
   H+ [periplasm] + Hexanoate (n-C6:0) [periplasm] ⇌ H+ [cytosol] + Hexanoate (n-C6:0) [cytosol]

44. L-isoleucine transport via ABC system (periplasm) (ILEabcpp)
   ATP [cytosol] + H2O [cytosol] + L-Isoleucine [periplasm] → ADP [cytosol] + H+ [cytosol] + L-Isoleucine [cytosol] + Phosphate [cytosol]
   Genes: T9A_RS09605 and T9A_RS09630 and T9A_RS15705 and T9A_RS15700 and T9A_RS09615

45. Na+/myo-inositol symporter (periplasm) (INOSTt4pp)
   Myo-Inositol [periplasm] + Sodium [periplasm] → Myo-Inositol [cytosol] + Sodium [cytosol]
   Genes: T9A_RS13070

46. Isethionate transport via ABC system (periplasm) (ISETACabcpp)
   ATP [cytosol] + H2O [cytosol] + Isethionic acid [periplasm] → ADP [cytosol] + H+ [cytosol] + Isethionic acid [cytosol] + Phosphate [cytosol]
   Genes: T9A_RS12930 and T9A_RS12935 and T9A_RS12940

47. KDO(2)-lipid IV A transport via ABC system (periplasm) (K2L4Aabcpp)
   ATP [cytosol] + H2O [cytosol] + KDO(2)-lipid IV(A) [cytosol] → ADP [cytosol] + H+ [cytosol] + Phosphate [cytosol] + KDO(2)-lipid IV(A) [periplasm]
   Genes: T9A_RS04545 or msbA

48. L-leucine transport via ABC system (periplasm) (LEUabcpp)
   ATP [cytosol] + H2O [cytosol] + L-Leucine [periplasm] → ADP [cytosol] + H+ [cytosol] + L-Leucine [cytosol] + Phosphate [cytosol]
   Genes: (WP_035250302.1 and T9A_RS15705 and T9A_RS15710 and T9A_RS15700) or (T9A_RS09605 and T9A_RS09630 and T9A_RS15705 and T9A_RS15700 and T9A_RS09615)

49. Methanol reversible transport via diffusion (periplasm) (MEOHtrpp)
   Methanol [periplasm] ⇌ Methanol [cytosol]
   Genes: none (spontaneous)

50. Phosphatidate transport via ABC system (n-C12:0, periplasm) (PA120abcpp)
   ATP [cytosol] + H2O [cytosol] + 1,2-didodecanoyl-sn-glycerol 3-phosphate [cytosol] → ADP [cytosol] + H+ [cytosol] + Phosphate [cytosol] + 1,2-didodecanoyl-sn-glycerol 3-phosphate [periplasm]
   Genes: T9A_RS04545 or msbA

51. Phosphatidate transport via ABC system (n-C14:0, periplasm) (PA140abcpp)
   ATP [cytosol] + H2O [cytosol] + 1,2-ditetradecanoyl-sn-glycerol 3-phosphate [cytosol] → ADP [cytosol] + H+ [cytosol] + Phosphate [cytosol] + 1,2-ditetradecanoyl-sn-glycerol 3-phosphate [periplasm]
   Genes: T9A_RS04545 or msbA

52. Phosphatidate transport via ABC system (n-C14:1, periplasm) (PA141abcpp)
   ATP [cytosol] + H2O [cytosol] + 1,2-ditetradec-7-enoyl-sn-glycerol 3-phosphate [cytosol] → ADP [cytosol] + H+ [cytosol] + Phosphate [cytosol] + 1,2-ditetradec-7-enoyl-sn-glycerol 3-phosphate [periplasm]
   Genes: T9A_RS04545 or msbA

53. Phosphatidate transport via ABC system (n-C16:0, periplasm) (PA160abcpp)
   ATP [cytosol] + H2O [cytosol] + 1,2-dihexadecanoyl-sn-glycerol 3-phosphate [cytosol] → ADP [cytosol] + H+ [cytosol] + Phosphate [cytosol] + 1,2-dihexadecanoyl-sn-glycerol 3-phosphate [periplasm]
   Genes: T9A_RS04545 or msbA

54. Phosphatidate transport via ABC system (n-C16:1, periplasm) (PA161abcpp)
   ATP [cytosol] + H2O [cytosol] + 1,2-dihexadec-9-enoyl-sn-glycerol 3-phosphate [cytosol] → ADP [cytosol] + H+ [cytosol] + Phosphate [cytosol] + 1,2-dihexadec-9-enoyl-sn-glycerol 3-phosphate [periplasm]
   Genes: T9A_RS04545 or msbA

55. Phosphatidate transport via ABC system (n-C18:0, periplasm) (PA180abcpp)
   ATP [cytosol] + H2O [cytosol] + 1,2-dioctadecanoyl-sn-glycerol 3-phosphate [cytosol] → ADP [cytosol] + H+ [cytosol] + Phosphate [cytosol] + 1,2-dioctadecanoyl-sn-glycerol 3-phosphate [periplasm]
   Genes: T9A_RS04545 or msbA

56. Phosphatidate transport via ABC system (n-C18:1, periplasm) (PA181abcpp)
   ATP [cytosol] + H2O [cytosol] + 1,2-dioctadec-11-enoyl-sn-glycerol 3-phosphate [cytosol] → ADP [cytosol] + H+ [cytosol] + Phosphate [cytosol] + 1,2-dioctadec-11-enoyl-sn-glycerol 3-phosphate [periplasm]
   Genes: T9A_RS04545 or msbA

57. Phosphatidylethanolamine transport via ABC system (n-C12:0, periplasm) (PE120abcpp)
   ATP [cytosol] + H2O [cytosol] + Phosphatidylethanolamine (didodecanoyl, n-C12:0) [cytosol] → ADP [cytosol] + H+ [cytosol] + Phosphate [cytosol] + Phosphatidylethanolamine (didodecanoyl, n-C12:0) [periplasm]
   Genes: T9A_RS04545 or msbA

58. Phosphatidylethanolamine transport via ABC system (n-C14:0, periplasm) (PE140abcpp)
   ATP [cytosol] + H2O [cytosol] + Phosphatidylethanolamine (ditetradecanoyl, n-C14:0) [cytosol] → ADP [cytosol] + H+ [cytosol] + Phosphate [cytosol] + Phosphatidylethanolamine (ditetradecanoyl, n-C14:0) [periplasm]
   Genes: T9A_RS04545 or msbA

59. Phosphatidylethanolamine transport via ABC system (n-C14:1, periplasm) (PE141abcpp)
   ATP [cytosol] + H2O [cytosol] + Phosphatidylethanolamine (ditetradec-7-enoyl, n-C14:1) [cytosol] → ADP [cytosol] + H+ [cytosol] + Phosphate [cytosol] + Phosphatidylethanolamine (ditetradec-7-enoyl, n-C14:1) [periplasm]
   Genes: T9A_RS04545 or msbA

60. Phosphatidylethanolamine transport via ABC system (n-C16:0, periplasm) (PE160abcpp)
   ATP [cytosol] + H2O [cytosol] + Phosphatidylethanolamine (dihexadecanoyl, n-C16:0) [cytosol] → ADP [cytosol] + H+ [cytosol] + Phosphate [cytosol] + Phosphatidylethanolamine (dihexadecanoyl, n-C16:0) [periplasm]
   Genes: T9A_RS04545 or msbA

61. Phosphatidylethanolamine transport via ABC system (n-C16:1, periplasm) (PE161abcpp)
   ATP [cytosol] + H2O [cytosol] + Phosphatidylethanolamine (dihexadec-9enoyl, n-C16:1) [cytosol] → ADP [cytosol] + H+ [cytosol] + Phosphate [cytosol] + Phosphatidylethanolamine (dihexadec-9enoyl, n-C16:1) [periplasm]
   Genes: T9A_RS04545 or msbA

62. Phosphatidylethanolamine transport via ABC system (n-C18:0, periplasm) (PE180abcpp)
   ATP [cytosol] + H2O [cytosol] + Phosphatidylethanolamine (dioctadecanoyl, n-C18:0) [cytosol] → ADP [cytosol] + H+ [cytosol] + Phosphate [cytosol] + Phosphatidylethanolamine (dioctadecanoyl, n-C18:0) [periplasm]
   Genes: T9A_RS04545 or msbA

63. Phosphatidylethanolamine transport via ABC system (n-C18:1, periplasm) (PE181abcpp)
   ATP [cytosol] + H2O [cytosol] + Phosphatidylethanolamine (dioctadec-11-enoyl, n-C18:1) [cytosol] → ADP [cytosol] + H+ [cytosol] + Phosphate [cytosol] + Phosphatidylethanolamine (dioctadec-11-enoyl, n-C18:1) [periplasm]
   Genes: T9A_RS04545 or msbA

64. Phosphatidylglycerol transport via ABC system (n-C12:0, periplasm) (PG120abcpp)
   ATP [cytosol] + H2O [cytosol] + Phosphatidylglycerol (didodecanoyl, n-C12:0) [cytosol] → ADP [cytosol] + H+ [cytosol] + Phosphate [cytosol] + Phosphatidylglycerol (didodecanoyl, n-C12:0) [periplasm]
   Genes: T9A_RS04545 or msbA

65. Phosphatidylglycerol transport via ABC system (n-C14:0, periplasm) (PG140abcpp)
   ATP [cytosol] + H2O [cytosol] + Phosphatidylglycerol (ditetradecanoyl, n-C14:0) [cytosol] → ADP [cytosol] + H+ [cytosol] + Phosphate [cytosol] + Phosphatidylglycerol (ditetradecanoyl, n-C14:0) [periplasm]
   Genes: T9A_RS04545 or msbA

66. Phosphatidylglycerol transport via ABC system (n-C14:1, periplasm) (PG141abcpp)
   ATP [cytosol] + H2O [cytosol] + Phosphatidylglycerol (ditetradec-7-enoyl, n-C14:1) [cytosol] → ADP [cytosol] + H+ [cytosol] + Phosphate [cytosol] + Phosphatidylglycerol (ditetradec-7-enoyl, n-C14:1) [periplasm]
   Genes: T9A_RS04545 or msbA

67. Phosphatidylglycerol transport via ABC system (n-C16:0, periplasm) (PG160abcpp)
   ATP [cytosol] + H2O [cytosol] + Phosphatidylglycerol (dihexadecanoyl, n-C16:0) [cytosol] → ADP [cytosol] + H+ [cytosol] + Phosphate [cytosol] + Phosphatidylglycerol (dihexadecanoyl, n-C16:0) [periplasm]
   Genes: T9A_RS04545 or msbA

68. Phosphatidylglycerol transport via ABC system (n-C16:1, periplasm) (PG161abcpp)
   ATP [cytosol] + H2O [cytosol] + Phosphatidylglycerol (dihexadec-9-enoyl, n-C16:1) [cytosol] → ADP [cytosol] + H+ [cytosol] + Phosphate [cytosol] + Phosphatidylglycerol (dihexadec-9-enoyl, n-C16:1) [periplasm]
   Genes: T9A_RS04545 or msbA

69. Phosphatidylglycerol transport via ABC system (n-C18:0, periplasm) (PG180abcpp)
   ATP [cytosol] + H2O [cytosol] + Phosphatidylglycerol (dioctadecanoyl, n-C18:0) [cytosol] → ADP [cytosol] + H+ [cytosol] + Phosphate [cytosol] + Phosphatidylglycerol (dioctadecanoyl, n-C18:0) [periplasm]
   Genes: T9A_RS04545 or msbA

70. Phosphatidylglycerol transport via ABC system (n-C18:1, periplasm) (PG181abcpp)
   ATP [cytosol] + H2O [cytosol] + Phosphatidylglycerol (dioctadec-11-enoyl, n-C18:1) [cytosol] → ADP [cytosol] + H+ [cytosol] + Phosphate [cytosol] + Phosphatidylglycerol (dioctadec-11-enoyl, n-C18:1) [periplasm]
   Genes: T9A_RS04545 or msbA

71. Phosphatidylglycerophosphate transport via ABC system (n-C12:0, periplasm) (PGP120abcpp)
   ATP [cytosol] + H2O [cytosol] + Phosphatidylglycerophosphate (didodecanoyl, n-C12:0) [cytosol] → ADP [cytosol] + H+ [cytosol] + Phosphate [cytosol] + Phosphatidylglycerophosphate (didodecanoyl, n-C12:0) [periplasm]
   Genes: T9A_RS04545 or msbA

72. Phosphatidylglycerophosphate transport via ABC system (n-C14:0, periplasm) (PGP140abcpp)
   ATP [cytosol] + H2O [cytosol] + Phosphatidylglycerophosphate (ditetradecanoyl, n-C14:0) [cytosol] → ADP [cytosol] + H+ [cytosol] + Phosphate [cytosol] + Phosphatidylglycerophosphate (ditetradecanoyl, n-C14:0) [periplasm]
   Genes: T9A_RS04545 or msbA

73. Phosphatidylglycerophosphate transport via ABC system (n-C14:1, periplasm) (PGP141abcpp)
   ATP [cytosol] + H2O [cytosol] + Phosphatidylglycerophosphate (ditetradec-7-enoyl, n-C14:1) [cytosol] → ADP [cytosol] + H+ [cytosol] + Phosphate [cytosol] + Phosphatidylglycerophosphate (ditetradec-7-enoyl, n-C14:1) [periplasm]
   Genes: T9A_RS04545 or msbA

74. Phosphatidylglycerophosphate transport via ABC system (n-C16:0, periplasm) (PGP160abcpp)
   ATP [cytosol] + H2O [cytosol] + Phosphatidylglycerophosphate (dihexadecanoyl, n-C16:0) [cytosol] → ADP [cytosol] + H+ [cytosol] + Phosphate [cytosol] + Phosphatidylglycerophosphate (dihexadecanoyl, n-C16:0) [periplasm]
   Genes: T9A_RS04545 or msbA

75. Phosphatidylglycerophosphate transport via ABC system (n-C16:1, periplasm) (PGP161abcpp)
   ATP [cytosol] + H2O [cytosol] + Phosphatidylglycerophosphate (dihexadec-9-enoyl, n-C16:1) [cytosol] → ADP [cytosol] + H+ [cytosol] + Phosphate [cytosol] + Phosphatidylglycerophosphate (dihexadec-9-enoyl, n-C16:1) [periplasm]
   Genes: T9A_RS04545 or msbA

76. Phosphatidylglycerophosphate transport via ABC system (n-C18:0, periplasm) (PGP180abcpp)
   ATP [cytosol] + H2O [cytosol] + Phosphatidylglycerophosphate (dioctadecanoyl, n-C18:0) [cytosol] → ADP [cytosol] + H+ [cytosol] + Phosphate [cytosol] + Phosphatidylglycerophosphate (dioctadecanoyl, n-C18:0) [periplasm]
   Genes: T9A_RS04545 or msbA

77. Phosphatidylglycerophosphate transport via ABC system (n-C18:1, periplasm) (PGP181abcpp)
   ATP [cytosol] + H2O [cytosol] + Phosphatidylglycerophosphate (dioctadec-11-enoyl, n-C18:1) [cytosol] → ADP [cytosol] + H+ [cytosol] + Phosphate [cytosol] + Phosphatidylglycerophosphate (dioctadec-11-enoyl, n-C18:1) [periplasm]
   Genes: T9A_RS04545 or msbA

78. Phosphate transport in via three Na+ symporter (periplasm) (PIt7ipp)
   3 Sodium [periplasm] + Phosphate [periplasm] → 3 Sodium [cytosol] + Phosphate [cytosol]
   Genes: T9A_RS16680

79. H+/Propionate symporter (periplasm) (PPAt2pp)
   H+ [periplasm] + Propionate (n-C3:0) [periplasm] → H+ [cytosol] + Propionate (n-C3:0) [cytosol]
   Genes: T9A_RS02955

80. Na+/Propionate symporter (periplasm) (PPAt4pp)
   Sodium [periplasm] + Propionate (n-C3:0) [periplasm] → Sodium [cytosol] + Propionate (n-C3:0) [cytosol]
   Genes: T9A_RS02955

81. 3-phenylpropionate transport via proton symport, reversible (periplasm) (PPPNt2rpp)
   H+ [periplasm] + Phenylpropanoate [periplasm] ⇌ H+ [cytosol] + Phenylpropanoate [cytosol]
   Genes: T9A_RS00315

82. Putrescine transport via ABC system (periplasm) (PTRCabcpp), EC 3.6.3.31
   ATP [cytosol] + H2O [cytosol] + Putrescine [periplasm] → ADP [cytosol] + H+ [cytosol] + Phosphate [cytosol] + Putrescine [cytosol]
   Genes: T9A_RS12940

83. Pyruvate reversible transport via proton symport (periplasm) (PYRt2rpp)
   H+ [periplasm] + Pyruvate [periplasm] ⇌ H+ [cytosol] + Pyruvate [cytosol]
   Genes: T9A_RS02955

84. Pyruvate transport via sodium symport (PYRt4pp)
   Sodium [periplasm] + Pyruvate [periplasm] → Sodium [cytosol] + Pyruvate [cytosol]
   Genes: T9A_RS02955

85. Spermidine transport out via proton antiport (periplasm) (SPMDt3pp)
   Spermidine [cytosol] + H+ [periplasm] → H+ [cytosol] + Spermidine [periplasm]
   Genes: (T9A_RS07300 and T9A_RS11580) or (T9A_RS07990 and T9A_RS11580)

86. L-valine transport via ABC system (periplasm) (VALabcpp)
   ATP [cytosol] + H2O [cytosol] + L-Valine [periplasm] → ADP [cytosol] + H+ [cytosol] + Phosphate [cytosol] + L-Valine [cytosol]
   Genes: T9A_RS09605 and T9A_RS09630 and T9A_RS15705 and T9A_RS15700 and T9A_RS09615

87. L-arabinose transport via proton symport (periplasm) (ARBt2rpp)
   L-Arabinose [periplasm] + H+ [periplasm] ⇌ L-Arabinose [cytosol] + H+ [cytosol]
   Genes: WP_052042769.1

88. L-arabinose transport via proton antiport (periplasm) (ARBt3ipp)
   L-Arabinose [cytosol] + H+ [periplasm] → H+ [cytosol] + L-Arabinose [periplasm]
   Genes: T9A_RS06660

89. Arsenate reversible transport via symport (periplasm) (ASO4rt2rpp)
   H+ [periplasm] + Arsenate [periplasm] ⇌ Arsenate [cytosol] + H+ [cytosol]

90. Arsenate transporter via sodium antiport (periplasm) (ASO4t4pp)
   Arsenate [cytosol] + Sodium [periplasm] → Sodium [cytosol] + Arsenate [periplasm]
   Genes: arsB

91. L-cysteine uptake via ABC system (periplasm) (CYSabcpp), EC 3.6.3.21
   ATP [cytosol] + H2O [cytosol] + L-Cysteine [periplasm] → ADP [cytosol] + L-Cysteine [cytosol] + H+ [cytosol] + Phosphate [cytosol]

92. L-cysteine export via facilitated transport (CYStpp)
   L-Cysteine [cytosol] → L-Cysteine [periplasm]
   Genes: T9A_RS02545

93. D-arabinose transport via proton symport (periplasm) (DARBt2rpp)
   H+ [periplasm] + D Arabinose [periplasm] → H+ [cytosol] + D Arabinose [cytosol]
   Genes: WP_052042769.1

94. D-arabinose transport via proton antiport (periplasm) (DARBt3ipp)
   H+ [periplasm] + D Arabinose [cytosol] → H+ [cytosol] + D Arabinose [periplasm]
   Genes: T9A_RS06660

95. Indole transport via proton symport, irreversible (periplasm) (INDOLEt2pp)
   H+ [cytosol] + Indole [cytosol] → H+ [periplasm] + Indole [periplasm]
   Genes: T9A_RS07415 or T9A_RS15680 or (T9A_RS15675 and T9A_RS15680) or (T9A_RS15675 and T9A_RS15680 and T9A_RS15995)

96. Indole transport via proton symport, reversible (periplasm) (INDOLEt2rpp)
   H+ [periplasm] + Indole [periplasm] ⇌ H+ [cytosol] + Indole [cytosol]

97. Lactose transport via proton aniport (periplasm) (LCTSt3ipp)
   Lactose [cytosol] + H+ [periplasm] → H+ [cytosol] + Lactose [periplasm]
   Genes: T9A_RS06660

98. Lactose transport via proton symport (periplasm) (LCTStpp)
   H+ [periplasm] + Lactose [periplasm] ⇌ H+ [cytosol] + Lactose [cytosol]

99. Melibiose transport in via symport (periplasm) (MELIBt2pp)
   H+ [periplasm] + Melibiose [periplasm] → H+ [cytosol] + Melibiose [cytosol]

100. Melibiose transport in via antiport (periplasm) (MELIBt3ipp)
   Melibiose [cytosol] + H+ [periplasm] → H+ [cytosol] + Melibiose [periplasm]
   Genes: T9A_RS06660

101. L-threonine efflux transport via proton antiport (periplasm) (THRt2pp)
   L-Threonine [cytosol] + H+ [periplasm] → H+ [cytosol] + L-Threonine [periplasm]
   Genes: T9A_RS04625

102. L-threonine reversible transport via proton symport (periplasm) (THRt2rpp)
   H+ [periplasm] + L-Threonine [periplasm] ⇌ H+ [cytosol] + L-Threonine [cytosol]